A KEGG organism pathway
Organism: Aspergillus fumigatus (Eukaryotes > Fungi > Ascomycetes > Eurotiomycetes)
The steps and any description are KEGG's general ones. This genome's genes are matched to them by orthology.

[Reaction sequence 1]
1. L-Glutamate => 4-Aminobutanoate. L-Glutamate <=> 4-Aminobutanoate + CO2 (R00261, EC 4.1.1.15). Catalysed by glutamate decarboxylase: AFUA_3G11120, AFUA_6G13490, AFUA_8G06020.
2. 4-Aminobutanoate <=> Succinate semialdehyde. 4-Aminobutanoate + 2-Oxoglutarate <=> Succinate semialdehyde + L-Glutamate (R01648, EC 2.6.1.19). Catalysed by 4-aminobutyrate aminotransferase / (S)-3-amino-2-methylpropionate transaminase: AFUA_5G06680.
3. Succinate semialdehyde => Succinate. Succinate semialdehyde + NAD+ + H2O <=> Succinate + NADH + H+ (R00713, EC 1.2.1.16). Catalysed by succinate-semialdehyde dehydrogenase / glutarate-semialdehyde dehydrogenase: AFUA_3G00110, AFUA_4G08170. Alternatively: Succinate semialdehyde + NADP+ + H2O <=> Succinate + NADPH + H+ (R00714, EC 1.2.1.16, 1.2.1.79). Catalysed by succinate-semialdehyde dehydrogenase / glutarate-semialdehyde dehydrogenase: AFUA_3G00110, AFUA_4G08170.

[Further reactions]
* L-Glutamate <=> Ammonia + 2-Oxoglutarate. L-Glutamate + NAD+ + H2O <=> 2-Oxoglutarate + Ammonia + NADH + H+ (R00243, EC 1.4.1.2). Catalysed by glutamate dehydrogenase: AFUA_2G06000.
* L-Glutamine + 2-Oxoglutarate => L-Glutamate. 2 L-Glutamate + NAD+ <=> L-Glutamine + 2-Oxoglutarate + NADH + H+ (R00093, EC 1.4.1.14). Catalysed by glutamate synthase (NADH): AFUA_1G07380.
* L-Glutamate <=> Ammonia + 2-Oxoglutarate. L-Glutamate + NADP+ + H2O <=> 2-Oxoglutarate + Ammonia + NADPH + H+ (R00248, EC 1.4.1.4). Catalysed by glutamate dehydrogenase (NADP+): AFUA_4G06620.
* L-Glutamate => L-Glutamine. ATP + L-Glutamate + Ammonia <=> ADP + Orthophosphate + L-Glutamine (R00253, EC 6.3.1.2). Catalysed by glutamine synthetase: AFUA_2G15390, AFUA_4G03710, AFUA_4G13120, AFUA_6G03530.
* L-Glutamine => Ammonia + L-Glutamate. L-Glutamine + H2O <=> L-Glutamate + Ammonia (R00256, EC 6.3.5.5). Catalysed by carbamoyl-phosphate synthase large subunit: AFUA_2G10070; carbamoyl-phosphate synthase small subunit: AFUA_5G06780; carbamoyl-phosphate synthase / aspartate carbamoyltransferase: AFUA_6G11310.
* L-Glutamine => Carbamoyl phosphate. 2 ATP + L-Glutamine + HCO3- + H2O <=> 2 ADP + Orthophosphate + L-Glutamate + Carbamoyl phosphate (R00575, EC 6.3.5.5). Catalysed by carbamoyl-phosphate synthase large subunit: AFUA_2G10070; carbamoyl-phosphate synthase small subunit: AFUA_5G06780; carbamoyl-phosphate synthase / aspartate carbamoyltransferase: AFUA_6G11310.
* 2-Oxoglutaramate => 2-Oxoglutarate. 2-Oxoglutaramate + H2O <=> 2-Oxoglutarate + Ammonia (R00269, EC 3.5.1.3). Catalysed by omega-amidase: AFUA_6G13230.
* L-Glutamine => D-Glucosamine 6-phosphate. L-Glutamine + D-Fructose 6-phosphate <=> L-Glutamate + D-Glucosamine 6-phosphate (R00768, EC 2.6.1.16). Catalysed by glutamine---fructose-6-phosphate transaminase (isomerizing): AFUA_6G06340.
* L-Glutamine => 5-Phosphoribosylamine. 5-Phosphoribosylamine + Diphosphate + L-Glutamate <=> L-Glutamine + 5-Phospho-alpha-D-ribose 1-diphosphate + H2O (R01072, EC 2.4.2.14). Catalysed by amidophosphoribosyltransferase: AFUA_6G03750.
* (S)-1-Pyrroline-5-carboxylate <=> L-Glutamate. (S)-1-Pyrroline-5-carboxylate + NAD+ + 2 H2O <=> L-Glutamate + NADH + H+ (R00707, EC 1.2.1.88). Catalysed by 1-pyrroline-5-carboxylate dehydrogenase: AFUA_6G08750.
* (S)-1-Pyrroline-5-carboxylate <=> L-Glutamate. (S)-1-Pyrroline-5-carboxylate + NADP+ + 2 H2O <=> L-Glutamate + NADPH + H+ (R00708, EC 1.2.1.88). Catalysed by 1-pyrroline-5-carboxylate dehydrogenase: AFUA_6G08750.
* L-Alanine <=> Pyruvate. L-Alanine + 2-Oxoglutarate <=> Pyruvate + L-Glutamate (R00258, EC 2.6.1.2). Catalysed by alanine transaminase: AFUA_6G07770.
* L-Alanine => Pyruvate. L-Alanine + Glyoxylate <=> Pyruvate + Glycine (R00369, EC 2.6.1.44). Catalysed by alanine-glyoxylate transaminase / serine-glyoxylate transaminase / serine-pyruvate transaminase: AFUA_1G09470.
* 2-Oxosuccinamate => Oxaloacetate. 2-Oxosuccinamate + H2O <=> Oxaloacetate + Ammonia (R00348, EC 3.5.1.3). Catalysed by omega-amidase: AFUA_6G13230.
* L-Aspartate <=> Oxaloacetate. L-Aspartate + 2-Oxoglutarate <=> Oxaloacetate + L-Glutamate (R00355, EC 2.6.1.1). Catalysed by aspartate aminotransferase, cytoplasmic: AFUA_1G04160, AFUA_2G09650, AFUA_6G02490; aspartate aminotransferase, mitochondrial: AFUA_4G10410.
* L-Aspartate => Oxaloacetate. L-Aspartate + H2O + Oxygen <=> Oxaloacetate + Ammonia + Hydrogen peroxide (R00357, EC 1.4.3.2). Catalysed by L-amino-acid oxidase: AFUA_7G06810.
* L-Asparagine => L-Aspartate. L-Asparagine + H2O <=> L-Aspartate + Ammonia (R00485, EC 3.5.1.1). Catalysed by L-asparaginase: AFUA_1G02780, AFUA_2G04280.
* L-Aspartate <=> L-Asparagine. ATP + L-Aspartate + L-Glutamine + H2O <=> AMP + Diphosphate + L-Asparagine + L-Glutamate (R00578, EC 6.3.5.4). Catalysed by asparagine synthase (glutamine-hydrolysing): AFUA_4G06900.
* L-Aspartate => N6-(1,2-Dicarboxyethyl)-AMP. GTP + IMP + L-Aspartate <=> GDP + Orthophosphate + N6-(1,2-Dicarboxyethyl)-AMP (R01135, EC 6.3.4.4). Catalysed by adenylosuccinate synthase: AFUA_1G15450.
* N6-(1,2-Dicarboxyethyl)-AMP => Fumarate. N6-(1,2-Dicarboxyethyl)-AMP <=> Fumarate + AMP (R01083, EC 4.3.2.2). Catalysed by adenylosuccinate lyase: AFUA_2G11940.
* L-Aspartate => N-Carbamoyl-L-aspartate. Carbamoyl phosphate + L-Aspartate <=> Orthophosphate + N-Carbamoyl-L-aspartate (R01397, EC 2.1.3.2). Catalysed by carbamoyl-phosphate synthase / aspartate carbamoyltransferase: AFUA_6G11310.
* L-Aspartate => N-(L-Arginino)succinate. ATP + L-Citrulline + L-Aspartate <=> AMP + Diphosphate + N-(L-Arginino)succinate (R01954, EC 6.3.4.5). Catalysed by argininosuccinate synthase: AFUA_2G04310.
* N-(L-Arginino)succinate => Fumarate. N-(L-Arginino)succinate <=> Fumarate + L-Arginine (R01086, EC 4.3.2.1). Catalysed by argininosuccinate lyase: AFUA_3G07790.

[Compounds on the reference map, across all species]
Ammonia; Pyruvate; L-Glutamate; 2-Oxoglutarate; Oxaloacetate; L-Alanine; Succinate; L-Aspartate; L-Glutamine; Fumarate; L-Asparagine; Citrate; Carbamoyl phosphate; Succinate semialdehyde; 4-Aminobutanoate; D-Glucosamine 6-phosphate; D-Aspartate; N-Carbamoyl-L-aspartate; 2-Oxoglutaramate; N-Acetyl-L-aspartate; 2-Oxosuccinamate; 5-Phosphoribosylamine; N-(L-Arginino)succinate; N6-(1,2-Dicarboxyethyl)-AMP; (S)-1-Pyrroline-5-carboxylate; N-Acetylaspartylglutamate; beta-Citryl-L-glutamate; N-Acetylaspartylglutamylglutamate

This pathway is Alanine, aspartate and glutamate metabolism - Aspergillus fumigatus.
KEGG pathway afm00250
Class: Metabolism > Amino acid metabolism

[Modules complete in this genome]
* GABA (gamma-Aminobutyrate) shunt (M00027)

[Related pathways]
* Glycolysis / Gluconeogenesis; Citrate cycle (TCA cycle); Arginine biosynthesis; Purine metabolism; Pyrimidine metabolism; Glycine, serine and threonine metabolism; Monobactam biosynthesis; Lysine biosynthesis; Arginine and proline metabolism; Histidine metabolism; beta-Alanine metabolism; Cyanoamino acid metabolism; D-Amino acid metabolism; Glutathione metabolism; Amino sugar and nucleotide sugar metabolism; Pyruvate metabolism; Glyoxylate and dicarboxylate metabolism; Butanoate metabolism; C5-Branched dibasic acid metabolism; Nicotinate and nicotinamide metabolism; Pantothenate and CoA biosynthesis; Porphyrin metabolism; Nitrogen metabolism
